Organism: Solanum pennellii
Source: PlantRegMap (part 3 of 3)
Method: promoter scan with the factor's binding motif, no further support

Genes with the motif in their promoter, continued:
Sopen08g004340, Sopen08g004360, Sopen08g004370, Sopen08g004380, Sopen08g004510, Sopen08g004550, Sopen08g004620, Sopen08g004710, Sopen08g004750, Sopen08g004900, Sopen08g004930, Sopen08g004970, Sopen08g005020, Sopen08g005050, Sopen08g005190, Sopen08g005200, Sopen08g005430, Sopen08g005610, Sopen08g005730, Sopen08g005770, Sopen08g005780, Sopen08g005920, Sopen08g006140, Sopen08g006260, Sopen08g006330,
Sopen08g006360, Sopen08g006440, Sopen08g006560, Sopen08g006810, Sopen08g006840, Sopen08g006850, Sopen08g006880, Sopen08g007320, Sopen08g007530, Sopen08g007610, Sopen08g007620, Sopen08g007870, Sopen08g008040, Sopen08g008220, Sopen08g008260, Sopen08g008440, Sopen08g008510, Sopen08g008540, Sopen08g009030, Sopen08g009100, Sopen08g009210, Sopen08g009460, Sopen08g009920, Sopen08g010010, Sopen08g010020,
Sopen08g010060, Sopen08g010070, Sopen08g010180, Sopen08g010490, Sopen08g010590, Sopen08g010620, Sopen08g010690, Sopen08g011240, Sopen08g011310, Sopen08g011320, Sopen08g011410, Sopen08g011590, Sopen08g011620, Sopen08g011720, Sopen08g011790, Sopen08g011890, Sopen08g011940, Sopen08g012070, Sopen08g012140, Sopen08g012360, Sopen08g012640, Sopen08g012650, Sopen08g012790, Sopen08g013080, Sopen08g013130,
Sopen08g014020, Sopen08g014110, Sopen08g014980, Sopen08g015260, Sopen08g015360, Sopen08g015430, Sopen08g015640, Sopen08g015840, Sopen08g016000, Sopen08g016030, Sopen08g016060, Sopen08g016130, Sopen08g016290, Sopen08g016370, Sopen08g016500, Sopen08g016700, Sopen08g016710, Sopen08g016820, Sopen08g016940, Sopen08g017000, Sopen08g017080, Sopen08g017090, Sopen08g017120, Sopen08g017410, Sopen08g017430,
Sopen08g017440, Sopen08g017630, Sopen08g017650, Sopen08g017660, Sopen08g017810, Sopen08g017820, Sopen08g017870, Sopen08g017880, Sopen08g017940, Sopen08g018050, Sopen08g018160, Sopen08g018190, Sopen08g018220, Sopen08g018350, Sopen08g018430, Sopen08g018590, Sopen08g018850, Sopen08g018930, Sopen08g018950, Sopen08g019030, Sopen08g019350, Sopen08g019410, Sopen08g019520, Sopen08g019600, Sopen08g019660,
Sopen08g019670, Sopen08g019690, Sopen08g019700, Sopen08g019780, Sopen08g019790, Sopen08g020230, Sopen08g020260, Sopen08g020310, Sopen08g020320, Sopen08g020380, Sopen08g020440, Sopen08g020710, Sopen08g020720, Sopen08g020920, Sopen08g020930, Sopen08g020950, Sopen08g020990, Sopen08g021000, Sopen08g021030, Sopen08g021060, Sopen08g021150, Sopen08g021160, Sopen08g021300, Sopen08g021330, Sopen08g021450,
Sopen08g021540, Sopen08g021580, Sopen08g021640, Sopen08g021650, Sopen08g021750, Sopen08g021780, Sopen08g021960, Sopen08g022140, Sopen08g022210, Sopen08g022290, Sopen08g022310, Sopen08g022340, Sopen08g022440, Sopen08g022570, Sopen08g022660, Sopen08g022700, Sopen08g022760, Sopen08g022890, Sopen08g023040, Sopen08g023110, Sopen08g023120, Sopen08g023150, Sopen08g023260, Sopen08g023330, Sopen08g023750,
Sopen08g023760, Sopen08g023890, Sopen08g023970, Sopen08g024020, Sopen08g024060, Sopen08g024100, Sopen08g024140, Sopen08g024150, Sopen08g024220, Sopen08g024400, Sopen08g024470, Sopen08g024510, Sopen08g024530, Sopen08g024620, Sopen08g024630, Sopen08g024730, Sopen08g024770, Sopen08g024780, Sopen08g024800, Sopen08g024810, Sopen08g024870, Sopen08g024890, Sopen08g024920, Sopen08g024930, Sopen08g024940,
Sopen08g024950, Sopen08g024970, Sopen08g025050, Sopen08g025150, Sopen08g025530, Sopen08g025600, Sopen08g025640, Sopen08g025680, Sopen08g025710, Sopen08g025760, Sopen08g025800, Sopen08g026060, Sopen08g026080, Sopen08g026110, Sopen08g026130, Sopen08g026360, Sopen08g026380, Sopen08g026620, Sopen08g026890, Sopen08g026900, Sopen08g026910, Sopen08g026940, Sopen08g026970, Sopen08g027270, Sopen08g027480,
Sopen08g027490, Sopen08g027520, Sopen08g027650, Sopen08g027800, Sopen08g027850, Sopen08g027950, Sopen08g027990, Sopen08g028010, Sopen08g028110, Sopen08g028190, Sopen08g028480, Sopen08g028490, Sopen08g028580, Sopen08g028650, Sopen08g028720, Sopen08g028790, Sopen08g028820, Sopen08g028840, Sopen08g028890, Sopen08g028910, Sopen08g029040, Sopen08g029080, Sopen08g029100, Sopen08g029170, Sopen08g029190,
Sopen08g029240, Sopen08g029270, Sopen08g029320, Sopen08g029350, Sopen08g029490, Sopen08g029530, Sopen08g029560, Sopen08g029580, Sopen08g029600, Sopen08g029640, Sopen08g029650, Sopen08g029670, Sopen08g029780, Sopen08g030040, Sopen08g030060, Sopen08g030100, Sopen08g030110, Sopen08g030200, Sopen08g030220, Sopen08g030250, Sopen08g030270, Sopen08g030330, Sopen08g030390, Sopen08g030490, Sopen08g030630,
Sopen08g030700, Sopen08g030720, Sopen08g030820, Sopen08g031070, Sopen08g031210, Sopen08g031390, Sopen08g031410, Sopen08g031420, Sopen08g031430, Sopen08g031460, Sopen08g031470, Sopen08g031510, Sopen09g001040, Sopen09g001050, Sopen09g001100, Sopen09g001130, Sopen09g001230, Sopen09g001350, Sopen09g001470, Sopen09g001510, Sopen09g001530, Sopen09g001580, Sopen09g001650, Sopen09g001760, Sopen09g001840,
Sopen09g001850, Sopen09g001920, Sopen09g001940, Sopen09g002080, Sopen09g002100, Sopen09g002170, Sopen09g002210, Sopen09g002240, Sopen09g002310, Sopen09g002450, Sopen09g002550, Sopen09g002610, Sopen09g002630, Sopen09g002710, Sopen09g002790, Sopen09g002840, Sopen09g002860, Sopen09g002900, Sopen09g003260, Sopen09g003270, Sopen09g003290, Sopen09g003320, Sopen09g003460, Sopen09g003500, Sopen09g003510,
Sopen09g003530, Sopen09g003710, Sopen09g003900, Sopen09g003940, Sopen09g003950, Sopen09g003970, Sopen09g004040, Sopen09g004220, Sopen09g004280, Sopen09g004370, Sopen09g004430, Sopen09g004450, Sopen09g004460, Sopen09g004500, Sopen09g004510, Sopen09g004520, Sopen09g004530, Sopen09g004590, Sopen09g004630, Sopen09g004640, Sopen09g004720, Sopen09g004990, Sopen09g005060, Sopen09g005070, Sopen09g005100,
Sopen09g005120, Sopen09g005140, Sopen09g005160, Sopen09g005350, Sopen09g005400, Sopen09g005590, Sopen09g005660, Sopen09g005920, Sopen09g005960, Sopen09g006010, Sopen09g006140, Sopen09g006150, Sopen09g006190, Sopen09g006200, Sopen09g006220, Sopen09g006280, Sopen09g006350, Sopen09g006500, Sopen09g006580, Sopen09g006680, Sopen09g006690, Sopen09g006740, Sopen09g006820, Sopen09g006840, Sopen09g006920,
Sopen09g007000, Sopen09g007100, Sopen09g007150, Sopen09g007160, Sopen09g007180, Sopen09g007240, Sopen09g007260, Sopen09g007280, Sopen09g007300, Sopen09g007330, Sopen09g007460, Sopen09g007470, Sopen09g007660, Sopen09g007670, Sopen09g007680, Sopen09g007710, Sopen09g007730, Sopen09g007750, Sopen09g007760, Sopen09g008210, Sopen09g008410, Sopen09g008530, Sopen09g008640, Sopen09g008870, Sopen09g009310,
Sopen09g009670, Sopen09g010650, Sopen09g010690, Sopen09g010770, Sopen09g010860, Sopen09g011110, Sopen09g011120, Sopen09g011210, Sopen09g011280, Sopen09g011300, Sopen09g011340, Sopen09g011360, Sopen09g011440, Sopen09g011660, Sopen09g011760, Sopen09g011860, Sopen09g012230, Sopen09g012500, Sopen09g012590, Sopen09g012690, Sopen09g012980, Sopen09g013020, Sopen09g013040, Sopen09g013360, Sopen09g013620,
Sopen09g013730, Sopen09g013740, Sopen09g014110, Sopen09g014540, Sopen09g014650, Sopen09g014950, Sopen09g015000, Sopen09g015280, Sopen09g015370, Sopen09g015430, Sopen09g015440, Sopen09g015460, Sopen09g015470, Sopen09g015490, Sopen09g015980, Sopen09g016190, Sopen09g016240, Sopen09g016280, Sopen09g016430, Sopen09g016530, Sopen09g016540, Sopen09g016790, Sopen09g017170, Sopen09g017520, Sopen09g017770,
Sopen09g017780, Sopen09g018010, Sopen09g018120, Sopen09g018150, Sopen09g018310, Sopen09g018890, Sopen09g019190, Sopen09g019910, Sopen09g020090, Sopen09g020490, Sopen09g020500, Sopen09g020580, Sopen09g020800, Sopen09g020810, Sopen09g020880, Sopen09g021000, Sopen09g021090, Sopen09g021100, Sopen09g021140, Sopen09g021150, Sopen09g021670, Sopen09g021710, Sopen09g021730, Sopen09g021780, Sopen09g021810,
Sopen09g022180, Sopen09g022310, Sopen09g022390, Sopen09g022410, Sopen09g022500, Sopen09g022630, Sopen09g022640, Sopen09g022730, Sopen09g022800, Sopen09g023020, Sopen09g023110, Sopen09g023140, Sopen09g023480, Sopen09g023540, Sopen09g023550, Sopen09g023740, Sopen09g024090, Sopen09g024190, Sopen09g024350, Sopen09g024360, Sopen09g024380, Sopen09g024420, Sopen09g024430, Sopen09g024540, Sopen09g024570,
Sopen09g024620, Sopen09g024880, Sopen09g024930, Sopen09g024960, Sopen09g025120, Sopen09g025190, Sopen09g025240, Sopen09g025250, Sopen09g025260, Sopen09g025420, Sopen09g025600, Sopen09g025820, Sopen09g025960, Sopen09g026120, Sopen09g026470, Sopen09g026510, Sopen09g026540, Sopen09g026630, Sopen09g026730, Sopen09g026740, Sopen09g026790, Sopen09g026840, Sopen09g026880, Sopen09g026920, Sopen09g026970,
Sopen09g027000, Sopen09g027020, Sopen09g027030, Sopen09g027160, Sopen09g027230, Sopen09g027390, Sopen09g027540, Sopen09g027550, Sopen09g027610, Sopen09g027630, Sopen09g027890, Sopen09g028090, Sopen09g028140, Sopen09g028170, Sopen09g028300, Sopen09g028480, Sopen09g028650, Sopen09g029130, Sopen09g029140, Sopen09g029190, Sopen09g029220, Sopen09g029280, Sopen09g029380, Sopen09g029390, Sopen09g029420,
Sopen09g029480, Sopen09g029520, Sopen09g029550, Sopen09g029620, Sopen09g029760, Sopen09g029830, Sopen09g029850, Sopen09g029900, Sopen09g029960, Sopen09g030200, Sopen09g030220, Sopen09g030300, Sopen09g030380, Sopen09g030430, Sopen09g030480, Sopen09g030510, Sopen09g030600, Sopen09g030650, Sopen09g030710, Sopen09g030860, Sopen09g031030, Sopen09g031060, Sopen09g031290, Sopen09g031330, Sopen09g031340,
Sopen09g031360, Sopen09g031470, Sopen09g031660, Sopen09g031670, Sopen09g031800, Sopen09g031810, Sopen09g031850, Sopen09g031910, Sopen09g031940, Sopen09g032080, Sopen09g032180, Sopen09g032200, Sopen09g032310, Sopen09g032320, Sopen09g032480, Sopen09g032510, Sopen09g032610, Sopen09g032670, Sopen09g032700, Sopen09g032780, Sopen09g032810, Sopen09g032850, Sopen09g032910, Sopen09g032920, Sopen09g033090,
Sopen09g033230, Sopen09g033240, Sopen09g033260, Sopen09g033310, Sopen09g033350, Sopen09g033360, Sopen09g033470, Sopen09g033670, Sopen09g033910, Sopen09g033990, Sopen09g034060, Sopen09g034080, Sopen09g034100, Sopen09g034150, Sopen09g034170, Sopen09g034220, Sopen09g034240, Sopen09g034260, Sopen09g034420, Sopen09g034450, Sopen09g034480, Sopen09g034520, Sopen09g034530, Sopen09g034650, Sopen09g034660,
Sopen09g034720, Sopen09g034820, Sopen09g034830, Sopen09g034910, Sopen09g034940, Sopen09g035020, Sopen09g035040, Sopen09g035050, Sopen09g035170, Sopen09g035230, Sopen09g035240, Sopen09g035250, Sopen09g035270, Sopen09g035360, Sopen09g035480, Sopen09g035510, Sopen09g035570, Sopen09g035600, Sopen09g035640, Sopen09g035650, Sopen09g035750, Sopen09g035770, Sopen09g035830, Sopen09g035840, Sopen09g036020,
Sopen09g036140, Sopen09g036220, Sopen09g036290, Sopen09g036330, Sopen09g036360, Sopen09g036420, Sopen10g001040, Sopen10g001200, Sopen10g001230, Sopen10g001330, Sopen10g001490, Sopen10g001560, Sopen10g001600, Sopen10g001620, Sopen10g001650, Sopen10g001700, Sopen10g001770, Sopen10g001850, Sopen10g002000, Sopen10g002040, Sopen10g002050, Sopen10g002060, Sopen10g002070, Sopen10g002180, Sopen10g002200,
Sopen10g002270, Sopen10g002360, Sopen10g002400, Sopen10g002480, Sopen10g002500, Sopen10g002570, Sopen10g002740, Sopen10g002770, Sopen10g002900, Sopen10g002930, Sopen10g002970, Sopen10g003030, Sopen10g003040, Sopen10g003080, Sopen10g003150, Sopen10g003190, Sopen10g003220, Sopen10g003280, Sopen10g003310, Sopen10g003340, Sopen10g003390, Sopen10g003530, Sopen10g003560, Sopen10g003660, Sopen10g003680,
Sopen10g003760, Sopen10g003820, Sopen10g003890, Sopen10g003920, Sopen10g004000, Sopen10g004120, Sopen10g004210, Sopen10g004230, Sopen10g004310, Sopen10g004390, Sopen10g004410, Sopen10g004530, Sopen10g004550, Sopen10g004680, Sopen10g004800, Sopen10g004830, Sopen10g004940, Sopen10g004960, Sopen10g004990, Sopen10g005070, Sopen10g005150, Sopen10g005190, Sopen10g005270, Sopen10g005290, Sopen10g005360,
Sopen10g005570, Sopen10g005580, Sopen10g005700, Sopen10g005800, Sopen10g005850, Sopen10g005890, Sopen10g006010, Sopen10g006050, Sopen10g006170, Sopen10g006260, Sopen10g006360, Sopen10g006370, Sopen10g006400, Sopen10g006480, Sopen10g006520, Sopen10g006630, Sopen10g006650, Sopen10g006680, Sopen10g006930, Sopen10g006940, Sopen10g007060, Sopen10g007330, Sopen10g007370, Sopen10g007470, Sopen10g007490,
Sopen10g007510, Sopen10g007800, Sopen10g007820, Sopen10g007880, Sopen10g008290, Sopen10g008660, Sopen10g008830, Sopen10g008890, Sopen10g009030, Sopen10g009320, Sopen10g009340, Sopen10g009520, Sopen10g009550, Sopen10g009620, Sopen10g009740, Sopen10g009750, Sopen10g010020, Sopen10g010070, Sopen10g011170, Sopen10g011520, Sopen10g011660, Sopen10g011960, Sopen10g012170, Sopen10g012190, Sopen10g012210,
Sopen10g012360, Sopen10g012580, Sopen10g012780, Sopen10g012870, Sopen10g012950, Sopen10g013100, Sopen10g013350, Sopen10g013570, Sopen10g014110, Sopen10g014240, Sopen10g014470, Sopen10g014520, Sopen10g014540, Sopen10g014720, Sopen10g014750, Sopen10g014770, Sopen10g014980, Sopen10g015030, Sopen10g015350, Sopen10g015390, Sopen10g015430, Sopen10g015580, Sopen10g015620, Sopen10g015810, Sopen10g015820,
Sopen10g016040, Sopen10g016560, Sopen10g016570, Sopen10g016620, Sopen10g016690, Sopen10g016780, Sopen10g016910, Sopen10g017190, Sopen10g017220, Sopen10g017450, Sopen10g017500, Sopen10g017650, Sopen10g018080, Sopen10g018830, Sopen10g018980, Sopen10g018990, Sopen10g019060, Sopen10g019070, Sopen10g019130, Sopen10g019360, Sopen10g019440, Sopen10g019460, Sopen10g019620, Sopen10g020390, Sopen10g020420,
Sopen10g020510, Sopen10g020600, Sopen10g020650, Sopen10g020730, Sopen10g020810, Sopen10g020870, Sopen10g020970, Sopen10g021090, Sopen10g021120, Sopen10g021290, Sopen10g021320, Sopen10g021370, Sopen10g021410, Sopen10g021810, Sopen10g022000, Sopen10g022080, Sopen10g022120, Sopen10g022130, Sopen10g022210, Sopen10g022230, Sopen10g022330, Sopen10g022390, Sopen10g022450, Sopen10g022460, Sopen10g022700,
Sopen10g022780, Sopen10g022800, Sopen10g022850, Sopen10g022870, Sopen10g022940, Sopen10g023080, Sopen10g023180, Sopen10g023690, Sopen10g023750, Sopen10g023830, Sopen10g023910, Sopen10g023920, Sopen10g023990, Sopen10g024070, Sopen10g024110, Sopen10g024130, Sopen10g024260, Sopen10g024320, Sopen10g024700, Sopen10g025040, Sopen10g025080, Sopen10g025220, Sopen10g025240, Sopen10g025250, Sopen10g025330,
Sopen10g025380, Sopen10g025390, Sopen10g025460, Sopen10g025480, Sopen10g025610, Sopen10g025620, Sopen10g025860, Sopen10g026140, Sopen10g026580, Sopen10g027000, Sopen10g027040, Sopen10g027050, Sopen10g027140, Sopen10g027200, Sopen10g027290, Sopen10g027310, Sopen10g027380, Sopen10g027430, Sopen10g027440, Sopen10g027470, Sopen10g027640, Sopen10g027960, Sopen10g028150, Sopen10g028250, Sopen10g028290,
Sopen10g028400, Sopen10g028460, Sopen10g028620, Sopen10g028700, Sopen10g028710, Sopen10g028820, Sopen10g028850, Sopen10g028920, Sopen10g028970, Sopen10g029030, Sopen10g029050, Sopen10g029210, Sopen10g029240, Sopen10g029290, Sopen10g029340, Sopen10g029370, Sopen10g029500, Sopen10g029510, Sopen10g029550, Sopen10g029610, Sopen10g029670, Sopen10g029830, Sopen10g030110, Sopen10g030170, Sopen10g030300,
Sopen10g030410, Sopen10g030490, Sopen10g030530, Sopen10g030550, Sopen10g030700, Sopen10g030750, Sopen10g030760, Sopen10g030860, Sopen10g030910, Sopen10g030960, Sopen10g030970, Sopen10g030990, Sopen10g031110, Sopen10g031120, Sopen10g031140, Sopen10g031290, Sopen10g031300, Sopen10g031310, Sopen10g031330, Sopen10g031390, Sopen10g031410, Sopen10g031420, Sopen10g031430, Sopen10g031520, Sopen10g031590,
Sopen10g031610, Sopen10g031620, Sopen10g031820, Sopen10g031840, Sopen10g031920, Sopen10g031940, Sopen10g032000, Sopen10g032070, Sopen10g032100, Sopen10g032130, Sopen10g032140, Sopen10g032170, Sopen10g032190, Sopen10g032240, Sopen10g032270, Sopen10g032360, Sopen10g032380, Sopen10g032410, Sopen10g032590, Sopen10g032650, Sopen10g032760, Sopen10g032990, Sopen10g033040, Sopen10g033070, Sopen10g033110,
Sopen10g033130, Sopen10g033320, Sopen10g033360, Sopen10g033400, Sopen10g033440, Sopen10g033510, Sopen10g033700, Sopen10g033720, Sopen10g033820, Sopen10g033940, Sopen10g033960, Sopen10g033970, Sopen10g034090, Sopen10g034180, Sopen10g034280, Sopen10g034440, Sopen10g034520, Sopen10g034700, Sopen10g034820, Sopen10g034880, Sopen10g035300, Sopen10g035390, Sopen10g035480, Sopen10g035680, Sopen10g035750,
Sopen10g035800, Sopen10g035810, Sopen10g035840, Sopen10g035870, Sopen10g036080, Sopen11g001090, Sopen11g001120, Sopen11g001150, Sopen11g001240, Sopen11g001260, Sopen11g001390, Sopen11g001470, Sopen11g001530, Sopen11g001570, Sopen11g001580, Sopen11g001600, Sopen11g001710, Sopen11g001810, Sopen11g001890, Sopen11g001960, Sopen11g001980, Sopen11g002070, Sopen11g002080, Sopen11g002110, Sopen11g002230,
Sopen11g002390, Sopen11g002550, Sopen11g002580, Sopen11g002590, Sopen11g002630, Sopen11g002680, Sopen11g002700, Sopen11g002880, Sopen11g003090, Sopen11g003160, Sopen11g003270, Sopen11g003380, Sopen11g003420, Sopen11g003490, Sopen11g003520, Sopen11g003550, Sopen11g003640, Sopen11g003670, Sopen11g003790, Sopen11g003800, Sopen11g003930, Sopen11g004080, Sopen11g004110, Sopen11g004160, Sopen11g004260,
Sopen11g004280, Sopen11g004300, Sopen11g004350, Sopen11g004370, Sopen11g004530, Sopen11g004560, Sopen11g004640, Sopen11g004700, Sopen11g004770, Sopen11g004810, Sopen11g004820, Sopen11g004860, Sopen11g005070, Sopen11g005120, Sopen11g005160, Sopen11g005230, Sopen11g005240, Sopen11g005250, Sopen11g005260, Sopen11g005280, Sopen11g005500, Sopen11g005510, Sopen11g005520, Sopen11g005540, Sopen11g005640,
Sopen11g005710, Sopen11g005760, Sopen11g005800, Sopen11g005830, Sopen11g005900, Sopen11g005940, Sopen11g005950, Sopen11g006010, Sopen11g006120, Sopen11g006160, Sopen11g006170, Sopen11g006180, Sopen11g006230, Sopen11g006280, Sopen11g006730, Sopen11g006930, Sopen11g007050, Sopen11g007070, Sopen11g007110, Sopen11g007190, Sopen11g007310, Sopen11g007440, Sopen11g007460, Sopen11g007490, Sopen11g007550,
Sopen11g007600, Sopen11g007660, Sopen11g007680, Sopen11g007720, Sopen11g007770, Sopen11g007790, Sopen11g007800, Sopen11g008160, Sopen11g008170, Sopen11g008220, Sopen11g008350, Sopen11g008790, Sopen11g008930, Sopen11g008950, Sopen11g009110, Sopen11g009120, Sopen11g009130, Sopen11g009290, Sopen11g009360, Sopen11g009410, Sopen11g009420, Sopen11g009510, Sopen11g009640, Sopen11g009680, Sopen11g009690,
Sopen11g009700, Sopen11g009860, Sopen11g009900, Sopen11g009960, Sopen11g010160, Sopen11g010200, Sopen11g010580, Sopen11g010700, Sopen11g010770, Sopen11g010890, Sopen11g011250, Sopen11g011560, Sopen11g011600, Sopen11g011860, Sopen11g011920, Sopen11g011930, Sopen11g012160, Sopen11g012210, Sopen11g012400, Sopen11g012450, Sopen11g012550, Sopen11g012660, Sopen11g012790, Sopen11g013270, Sopen11g013290,
Sopen11g013330, Sopen11g013380, Sopen11g013440, Sopen11g013530, Sopen11g013590, Sopen11g013650, Sopen11g014000, Sopen11g014160, Sopen11g014590, Sopen11g014860, Sopen11g014870, Sopen11g014880, Sopen11g015320, Sopen11g015830, Sopen11g016010, Sopen11g016130, Sopen11g016140, Sopen11g016320, Sopen11g016630, Sopen11g017040, Sopen11g017110, Sopen11g017270, Sopen11g017540, Sopen11g017690, Sopen11g017920,
Sopen11g017950, Sopen11g017990, Sopen11g018100, Sopen11g018130, Sopen11g018220, Sopen11g018360, Sopen11g018840, Sopen11g019340, Sopen11g019430, Sopen11g019550, Sopen11g019740, Sopen11g019760, Sopen11g019940, Sopen11g020160, Sopen11g020190, Sopen11g020300, Sopen11g020360, Sopen11g020450, Sopen11g020520, Sopen11g020650, Sopen11g020660, Sopen11g020700, Sopen11g020940, Sopen11g021120, Sopen11g021220,
Sopen11g021270, Sopen11g021290, Sopen11g021360, Sopen11g021680, Sopen11g021900, Sopen11g022070, Sopen11g022090, Sopen11g022330, Sopen11g022430, Sopen11g022500, Sopen11g022610, Sopen11g022650, Sopen11g022660, Sopen11g022770, Sopen11g022790, Sopen11g022940, Sopen11g023220, Sopen11g023440, Sopen11g023560, Sopen11g023610, Sopen11g023940, Sopen11g023970, Sopen11g024030, Sopen11g024050, Sopen11g024110,
Sopen11g024120, Sopen11g024240, Sopen11g024280, Sopen11g024380, Sopen11g024430, Sopen11g024480, Sopen11g024580, Sopen11g024670, Sopen11g024710, Sopen11g024800, Sopen11g024830, Sopen11g024860, Sopen11g024920, Sopen11g025010, Sopen11g025030, Sopen11g025220, Sopen11g025230, Sopen11g025480, Sopen11g025570, Sopen11g025590, Sopen11g025670, Sopen11g025730, Sopen11g025780, Sopen11g025790, Sopen11g025920,
Sopen11g025960, Sopen11g025970, Sopen11g026080, Sopen11g026100, Sopen11g026130, Sopen11g026160, Sopen11g026250, Sopen11g026370, Sopen11g026380, Sopen11g026410, Sopen11g026420, Sopen11g026440, Sopen11g026460, Sopen11g026470, Sopen11g026500, Sopen11g026530, Sopen11g026600, Sopen11g026700, Sopen11g026720, Sopen11g026830, Sopen11g026840, Sopen11g026900, Sopen11g026970, Sopen11g027040, Sopen11g027060,
Sopen11g027250, Sopen11g027280, Sopen11g027470, Sopen11g027490, Sopen11g027520, Sopen11g027560, Sopen11g027650, Sopen11g027690, Sopen11g027700, Sopen11g027730, Sopen11g027900, Sopen11g027930, Sopen11g028040, Sopen11g028070, Sopen11g028200, Sopen11g028220, Sopen11g028240, Sopen11g028380, Sopen11g028390, Sopen11g028470, Sopen11g028560, Sopen11g028570, Sopen11g028590, Sopen11g028610, Sopen11g028630,
Sopen11g028650, Sopen11g028700, Sopen11g028870, Sopen11g028890, Sopen11g028900, Sopen11g029100, Sopen11g029170, Sopen11g029180, Sopen11g029270, Sopen11g029420, Sopen11g029440, Sopen11g029570, Sopen11g029670, Sopen11g029740, Sopen11g029820, Sopen11g029940, Sopen11g030060, Sopen11g030080, Sopen11g030110, Sopen11g030230, Sopen11g030330, Sopen11g030430, Sopen11g030470, Sopen11g030540, Sopen11g030570,
Sopen11g030610, Sopen11g030670, Sopen11g030710, Sopen11g030740, Sopen11g030770, Sopen11g030810, Sopen12g001080, Sopen12g001270, Sopen12g001300, Sopen12g001510, Sopen12g001570, Sopen12g001600, Sopen12g001610, Sopen12g001720, Sopen12g001800, Sopen12g001830, Sopen12g001920, Sopen12g002040, Sopen12g002160, Sopen12g002190, Sopen12g002220, Sopen12g002310, Sopen12g002380, Sopen12g002420, Sopen12g002650,
Sopen12g002760, Sopen12g002850, Sopen12g002860, Sopen12g002890, Sopen12g003090, Sopen12g003110, Sopen12g003120, Sopen12g003140, Sopen12g003150, Sopen12g003250, Sopen12g003320, Sopen12g003430, Sopen12g003440, Sopen12g003460, Sopen12g003480, Sopen12g003760, Sopen12g003770, Sopen12g003820, Sopen12g003890, Sopen12g003920, Sopen12g003980, Sopen12g004020, Sopen12g004140, Sopen12g004170, Sopen12g004180,
Sopen12g004200, Sopen12g004230, Sopen12g004340, Sopen12g004350, Sopen12g004380, Sopen12g004410, Sopen12g004450, Sopen12g004480, Sopen12g004500, Sopen12g004600, Sopen12g004670, Sopen12g004730, Sopen12g004750, Sopen12g004850, Sopen12g004960, Sopen12g004990, Sopen12g005020, Sopen12g005030, Sopen12g005210, Sopen12g005250, Sopen12g005270, Sopen12g005360, Sopen12g005420, Sopen12g005480, Sopen12g005570,
Sopen12g005640, Sopen12g005690, Sopen12g005790, Sopen12g005830, Sopen12g005870, Sopen12g006050, Sopen12g006130, Sopen12g006140, Sopen12g006240, Sopen12g006350, Sopen12g006470, Sopen12g006620, Sopen12g006910, Sopen12g007110, Sopen12g007120, Sopen12g007180, Sopen12g007190, Sopen12g007360, Sopen12g007600, Sopen12g007670, Sopen12g007760, Sopen12g007910, Sopen12g008070, Sopen12g008100, Sopen12g008150,
Sopen12g008270, Sopen12g008490, Sopen12g008580, Sopen12g008710, Sopen12g008760, Sopen12g008850, Sopen12g008900, Sopen12g009090, Sopen12g009190, Sopen12g009210, Sopen12g009250, Sopen12g009600, Sopen12g009680, Sopen12g009830, Sopen12g009870, Sopen12g009900, Sopen12g009960, Sopen12g009980, Sopen12g010000, Sopen12g010080, Sopen12g010160, Sopen12g010260, Sopen12g010510, Sopen12g010990, Sopen12g011160,
Sopen12g011170, Sopen12g011210, Sopen12g011280, Sopen12g011310, Sopen12g011330, Sopen12g011980, Sopen12g012350, Sopen12g012860, Sopen12g012870, Sopen12g012880, Sopen12g013030, Sopen12g013090, Sopen12g013480, Sopen12g013760, Sopen12g013930, Sopen12g014170, Sopen12g014330, Sopen12g014810, Sopen12g014990, Sopen12g015350, Sopen12g015380, Sopen12g015710, Sopen12g016050, Sopen12g016080, Sopen12g016380,
Sopen12g016540, Sopen12g016580, Sopen12g016700, Sopen12g016710, Sopen12g016830, Sopen12g016930, Sopen12g016950, Sopen12g017250, Sopen12g017410, Sopen12g017430, Sopen12g017600, Sopen12g017900, Sopen12g017910, Sopen12g018040, Sopen12g018050, Sopen12g018240, Sopen12g018290, Sopen12g018330, Sopen12g018390, Sopen12g018420, Sopen12g018430, Sopen12g018880, Sopen12g019020, Sopen12g019070, Sopen12g019110,
Sopen12g019120, Sopen12g019140, Sopen12g019370, Sopen12g019720, Sopen12g019770, Sopen12g020030, Sopen12g020100, Sopen12g020230, Sopen12g020390, Sopen12g020600, Sopen12g021150, Sopen12g021210, Sopen12g021240, Sopen12g021250, Sopen12g021450, Sopen12g021710, Sopen12g021770, Sopen12g022050, Sopen12g022130, Sopen12g022160, Sopen12g022320, Sopen12g022360, Sopen12g022510, Sopen12g022930, Sopen12g023010,
Sopen12g023080, Sopen12g023270, Sopen12g023450, Sopen12g023460, Sopen12g023500, Sopen12g023600, Sopen12g023620, Sopen12g023630, Sopen12g023640, Sopen12g023660, Sopen12g023730, Sopen12g023770, Sopen12g023810, Sopen12g023850, Sopen12g023870, Sopen12g023970, Sopen12g024070, Sopen12g024150, Sopen12g024230, Sopen12g024320, Sopen12g024410, Sopen12g024450, Sopen12g024480, Sopen12g024660, Sopen12g025100,
Sopen12g025120, Sopen12g025210, Sopen12g025330, Sopen12g025670, Sopen12g025770, Sopen12g026010, Sopen12g026380, Sopen12g026410, Sopen12g026530, Sopen12g026540, Sopen12g026590, Sopen12g026720, Sopen12g026780, Sopen12g027010, Sopen12g027020, Sopen12g027030, Sopen12g027320, Sopen12g027460, Sopen12g027560, Sopen12g027770, Sopen12g028230, Sopen12g028710, Sopen12g028730, Sopen12g028780, Sopen12g029010,
Sopen12g029070, Sopen12g029100, Sopen12g029170, Sopen12g029210, Sopen12g029270, Sopen12g029350, Sopen12g029380, Sopen12g029390, Sopen12g029430, Sopen12g029590, Sopen12g029810, Sopen12g029820, Sopen12g029890, Sopen12g029980, Sopen12g029990, Sopen12g030080, Sopen12g030120, Sopen12g030280, Sopen12g030350, Sopen12g030420, Sopen12g030470, Sopen12g030720, Sopen12g030760, Sopen12g030790, Sopen12g030850,
Sopen12g030860, Sopen12g030960, Sopen12g031030, Sopen12g031080, Sopen12g031140, Sopen12g031320, Sopen12g031450, Sopen12g031550, Sopen12g031610, Sopen12g031680, Sopen12g031690, Sopen12g031800, Sopen12g031910, Sopen12g031920, Sopen12g031940, Sopen12g032250, Sopen12g032290, Sopen12g032310, Sopen12g032420, Sopen12g032430, Sopen12g032460, Sopen12g032500, Sopen12g032570, Sopen12g032580, Sopen12g032620,
Sopen12g032710, Sopen12g032740, Sopen12g032780, Sopen12g032800, Sopen12g032830, Sopen12g032840, Sopen12g032890, Sopen12g033020, Sopen12g033140, Sopen12g033170, Sopen12g033230, Sopen12g033330, Sopen12g033380, Sopen12g033500, Sopen12g033600, Sopen12g033800, Sopen12g033810, Sopen12g033920, Sopen12g034460, Sopen12g034500, Sopen12g034510, Sopen12g034540, Sopen12g034590, Sopen12g034860, Sopen12g034870,
Sopen12g034900, Sopen12g035000, Sopen12g035020

Regulon: Sopen03g040210 targets
